A KEGG organism pathway
Organism: Marinitoga sp. 1137 (Prokaryotes > Bacteria > Thermotogota > Marinitoga)
The steps and any description are KEGG's general ones. This genome's genes are matched to them by orthology.
Only part of this genome's gene assignments is listed here.

[Reaction sequence 1]
(1) Acetyl-CoA <=> Acetyl phosphate. Acetyl-CoA + Orthophosphate <=> CoA + Acetyl phosphate (R00230, EC 2.3.1.8). Catalysed by putative phosphotransacetylase: LN42_02100.
(2) Acetyl phosphate <=> Acetate. ATP + Acetate <=> ADP + Acetyl phosphate (R00315, EC 2.7.2.1). Catalysed by acetate kinase: LN42_07215.

The pathway described above: Taurine and hypotaurine metabolism - Marinitoga sp. 1137
KEGG pathway marn00430
Class: Metabolism > Metabolism of other amino acids

[Modules complete in this genome]
- Phosphate acetyltransferase-acetate kinase pathway, acetyl-CoA => acetate (M00579)
